A KEGG organism pathway
Organism: Sphingopyxis fribergensis (Prokaryotes > Bacteria > Alphaproteobacteria > Sphingopyxis)
Genes are placed on KEGG's reference pathway by orthology. The organism may not use every step.

Reaction sequence 1
1) L-Aspartate => 4-Phospho-L-aspartate. ATP + L-Aspartate <=> ADP + 4-Phospho-L-aspartate (R00480, EC 2.7.2.4). Catalysed by aspartate kinase: SKP52_15810, lysC (SKP52_14360).
2) 4-Phospho-L-aspartate => L-Aspartate 4-semialdehyde. L-Aspartate 4-semialdehyde + Orthophosphate + NADP+ <=> 4-Phospho-L-aspartate + NADPH + H+ (R02291, EC 1.2.1.11). Catalysed by aspartate-semialdehyde dehydrogenase: asd (SKP52_18155).
3) L-Aspartate 4-semialdehyde <=> L-Homoserine. L-Homoserine + NAD+ <=> L-Aspartate 4-semialdehyde + NADH + H+ (R01773, EC 1.1.1.3). Catalysed by homoserine dehydrogenase: SKP52_21895. Alternatively: L-Homoserine + NADP+ <=> L-Aspartate 4-semialdehyde + NADPH + H+ (R01775, EC 1.1.1.3). Catalysed by homoserine dehydrogenase: SKP52_21895.
4) L-Homoserine => O-Phospho-L-homoserine. ATP + L-Homoserine <=> ADP + O-Phospho-L-homoserine (R01771, EC 2.7.1.39). Catalysed by homoserine kinase type II: thrB (SKP52_09455).
5) O-Phospho-L-homoserine => L-Threonine. O-Phospho-L-homoserine + H2O <=> L-Threonine + Orthophosphate (R01466, EC 4.2.3.1). Catalysed by threonine synthase: thrC (SKP52_06745).

Reaction sequence 2
1) L-Aspartate => 4-Phospho-L-aspartate. Reaction R00480 (SKP52_15810, lysC), as in step 1 of reaction sequence 1.
2) 4-Phospho-L-aspartate => L-Aspartate 4-semialdehyde. Reaction R02291 (asd), as in step 2 of reaction sequence 1.
3) L-Aspartate 4-semialdehyde => L-2,4-Diaminobutanoate. L-Glutamate + L-Aspartate 4-semialdehyde <=> 2-Oxoglutarate + L-2,4-Diaminobutanoate (R06977, EC 2.6.1.76). Catalysed by diaminobutyrate-2-oxoglutarate transaminase: ectB (SKP52_15795).
4) L-2,4-Diaminobutanoate => N(gamma)-Acetyldiaminobutyrate. L-2,4-Diaminobutanoate + Acetyl-CoA <=> N(gamma)-Acetyldiaminobutyrate + CoA (R06978, EC 2.3.1.178). Catalysed by L-2,4-diaminobutyric acid acetyltransferase: SKP52_15790.
5) N(gamma)-Acetyldiaminobutyrate => Ectoine. N(gamma)-Acetyldiaminobutyrate <=> H2O + Ectoine (R06979, EC 4.2.1.108). Catalysed by L-ectoine synthase: ectC (SKP52_15800).

Reaction sequence 3
1) 3-Phospho-D-glycerate <=> 3-Phosphonooxypyruvate. 3-Phospho-D-glycerate + NAD+ <=> 3-Phosphonooxypyruvate + NADH + H+ (R01513, EC 1.1.1.95). Catalysed by D-3-phosphoglycerate dehydrogenase / 2-oxoglutarate reductase: serA (SKP52_04735).
2) 3-Phosphonooxypyruvate <=> O-Phospho-L-serine. O-Phospho-L-serine + 2-Oxoglutarate <=> 3-Phosphonooxypyruvate + L-Glutamate (R04173, EC 2.6.1.52). Catalysed by phosphoserine aminotransferase: serC (SKP52_04740).
3) O-Phospho-L-serine => L-Serine. O-Phospho-L-serine + H2O <=> L-Serine + Orthophosphate (R00582, EC 3.1.3.3). Catalysed by phosphoserine phosphatase: SKP52_12105.

Reaction sequence 4
1) Glycine + Lipoylprotein <=> [Protein]-S8-aminomethyldihydrolipoyllysine + CO2 (R03425, EC 1.4.4.2). Catalysed by glycine cleavage system P protein (glycine dehydrogenase) subunit 1: gcvPA (SKP52_14740); glycine cleavage system P protein (glycine dehydrogenase) subunit 2: gcvPB (SKP52_14735).
2) [Protein]-S8-aminomethyldihydrolipoyllysine + Tetrahydrofolate <=> Dihydrolipoylprotein + 5,10-Methylenetetrahydrofolate + Ammonia (R04125, EC 2.1.2.10). Catalysed by glycine cleavage system T protein (aminomethyltransferase): gcvT (SKP52_14755).
3) Dihydrolipoylprotein => Lipoylprotein. Dihydrolipoylprotein + NAD+ <=> Lipoylprotein + NADH + H+ (R03815, EC 1.8.1.4). Catalysed by dihydrolipoyl dehydrogenase: lpd (SKP52_08840), lpd3 (SKP52_03360).
4) From the substrate of step 2: Glycine + Tetrahydrofolate => Ammonia + 5,10-Methylenetetrahydrofolate. Glycine + Tetrahydrofolate + NAD+ <=> 5,10-Methylenetetrahydrofolate + Ammonia + CO2 + NADH + H+ (R01221, EC 1.4.1.27). Catalysed by glycine cleavage system P protein (glycine dehydrogenase) subunit 1: gcvPA; glycine cleavage system P protein (glycine dehydrogenase) subunit 2: gcvPB; dihydrolipoyl dehydrogenase: lpd, lpd3; glycine cleavage system T protein (aminomethyltransferase): gcvT; glycine cleavage system H protein: SKP52_14750.

Further reactions
* Glycine <=> L-Serine. 5,10-Methylenetetrahydrofolate + Glycine + H2O <=> Tetrahydrofolate + L-Serine (R00945, EC 2.1.2.1). Catalysed by glycine hydroxymethyltransferase: glyA (SKP52_07055).
* L-Serine => Pyruvate. L-Serine <=> Pyruvate + Ammonia (R00220, EC 4.3.1.17, 4.3.1.19). Catalysed by L-serine dehydratase: sdaA (SKP52_16425); threonine dehydratase: SKP52_09060, SKP52_16530.
* Ectoine => 5-Hydroxyectoine. Ectoine + 2-Oxoglutarate + Oxygen <=> 5-Hydroxyectoine + Succinate + CO2 (R08050, EC 1.14.11.55). Catalysed by ectoine hydroxylase: ectD (SKP52_15805).
* L-Threonine <=> Glycine. L-Threonine <=> Glycine + Acetaldehyde (R00751, EC 4.1.2.48). Catalysed by threonine aldolase: SKP52_04630.
* Glycine => 5-Aminolevulinate. Succinyl-CoA + Glycine <=> 5-Aminolevulinate + CoA + CO2 (R00830, EC 2.3.1.37). Catalysed by 5-aminolevulinate synthase: hemA1 (SKP52_09025), hemA2 (SKP52_22615).
* Glycine <=> L-Allothreonine. L-Allothreonine <=> Glycine + Acetaldehyde (R06171, EC 4.1.2.48). Catalysed by threonine aldolase: SKP52_04630.
* L-Threonine => 2-Oxobutanoate. L-Threonine <=> 2-Oxobutanoate + Ammonia (R00996, EC 4.3.1.19). Catalysed by threonine dehydratase: SKP52_09060, SKP52_16530.
* L-Serine => Phosphatidylserine. CDP-diacylglycerol + L-Serine <=> CMP + Phosphatidylserine (R01800, EC 2.7.8.8). Catalysed by CDP-diacylglycerol---serine O-phosphatidyltransferase: SKP52_15355.
* L-Serine => L-Tryptophan. L-Serine + Indoleglycerol phosphate <=> L-Tryptophan + D-Glyceraldehyde 3-phosphate + H2O (R02722, EC 4.2.1.20). Catalysed by tryptophan synthase alpha chain: trpA (SKP52_09950); tryptophan synthase beta chain: trpB (SKP52_09945).
* 2-Phospho-D-glycerate <=> 3-Phospho-D-glycerate (R01518, EC 5.4.2.11). Catalysed by 2,3-bisphosphoglycerate-dependent phosphoglycerate mutase: gpmA (SKP52_20860).

This pathway is Glycine, serine and threonine metabolism - Sphingopyxis fribergensis.
KEGG pathway sphk00260
Class: Metabolism > Amino acid metabolism

Modules complete in this genome
* Serine biosynthesis, glycerate-3P => serine (M00020)
* Ectoine biosynthesis, aspartate => ectoine (M00033)
* Threonine biosynthesis, aspartate => homoserine => threonine (M00018)
* Glycine cleavage system (M00621)
